# Cobalamin transport and metabolism - Comamonas thiooxydans
KEGG pathway ctt04980
Organism: Comamonas thiooxydans (Prokaryotes > Bacteria > Betaproteobacteria > Comamonas)
Genes are placed on KEGG's reference pathway by orthology. The organism may not use every step.
Class: Organismal Systems > Digestive system

[Interactions and regulation (reference wiring, genes placed by orthology)]
- CtCNB1_0058 [MMAB] activates Cob(II)alamin by binding.
- Cobamide coenzyme activates CtCNB1_2326 [MUT].
- Cobamide coenzyme binds CtCNB1_2325 [MMAA].
- CtCNB1_2325 [MMAA] binds CtCNB1_2326 [MUT].

[Genes]
- CtCNB1_0058: ATP--cobalamin adenosyltransferase [K00798; EC 2.5.1.17]
- CtCNB1_2325: LAO/AO transport system ATPase [K07588; EC 3.6.5.-]
- CtCNB1_2326: methylmalonyl-CoA mutase, large subunit [K01847; EC 5.4.99.2]
- CtCNB1_0126: methionine synthase [K00548; EC 2.1.1.13]
- CtCNB1_0181: homocysteine S-methyltransferase [K00548; EC 2.1.1.13]
